Organism: Blumeria hordei DH14. Proteins placed by automatic annotation (unreviewed entries).

Sub-pathway: 5-aminolevulinate from glycine
Step 1 of 1: 5-aminolevulinate synthase (EC 2.3.1.37). Genes: BGHDH14_bgh05435 (N1JIP3)
  succinyl-CoA + glycine + H(+) = 5-aminolevulinate + CO2 + CoA [RHEA:12921]

Sub-pathway: coproporphyrinogen-III from 5-aminolevulinate
Step 1 of 4: porphobilinogen synthase (EC 4.2.1.24). Genes: BGHDH14_bgh05221 (N1JEU9)
  2 5-aminolevulinate = porphobilinogen + 2 H2O + H(+) [RHEA:24064]
Step 2 of 4: hydroxymethylbilane synthase (EC 2.5.1.61). Genes: BGHDH14_bgh00260 (N1JB42)
  4 porphobilinogen + H2O = hydroxymethylbilane + 4 NH4(+) [RHEA:13185]
Step 4 of 4: uroporphyrinogen decarboxylase (EC 4.1.1.37). Genes: BGHDH14_bgh00261 (N1J9C1)
  uroporphyrinogen III + 4 H(+) = coproporphyrinogen III + 4 CO2 [RHEA:19865]
  uroporphyrinogen I + 4 H(+) = coproporphyrinogen I + 4 CO2 [RHEA:31239]

Sub-pathway: protoporphyrin-IX from protoporphyrinogen-IX
Step 1 of 1: protoporphyrinogen oxidase (EC 1.3.3.4). Genes: BGHDH14_bgh00263 (N1J866)
  protoporphyrinogen IX + 3 O2 = protoporphyrin IX + 3 H2O2 [RHEA:25576]

Not placed at a step:
Other members. Genes: BGHDH14_bgh04910 (N1J779), BGHDH14_bgh00262 (N1JP06)

Pathway: protoporphyrin-IX biosynthesis (porphyrin-containing compound metabolism) in Blumeria hordei DH14.
